Transport in Azohydromonas australica DSM 1124
Subsystem of EMBL GEMs Azohydromonas australica DSM 1124, a genome-scale metabolic model of Azohydromonas australica DSM 1124. It holds 75 reactions and 71 genes.
The model file names no subsystems; reactions are grouped by the subsystem or pathway that their identifiers have in BiGG, VMH, KEGG or MetaCyc, so a group may be only a fragment of its pathway.

1. L arabinitol transport via passive diffusion
   L Arabinitol [extracellular space] <=> L Arabinitol [cytosol]

2. Acetoin transport via ABC system
   ATP [cytosol] + H2O [cytosol] + R Acetoin [extracellular space] => ADP [cytosol] + H+ [cytosol] + Phosphate [cytosol] + R Acetoin [cytosol]

3. Agmatine/putrescine antiporter (periplasm)
   Putrescine [cytosol] + Agmatine [periplasm] <=> Agmatine [cytosol] + Putrescine [periplasm]
   Genes: WP_028999774.1

4. L-aspartate transport via ABC system, EC 3.6.3.21
   ATP [cytosol] + H2O [cytosol] + L-Aspartate [extracellular space] => ADP [cytosol] + L-Aspartate [cytosol] + H+ [cytosol] + Phosphate [cytosol]
   Genes: WP_028997441.1 and WP_029000611.1 and WP_029000613.1 and WP_051242133.1

5. L aspartate reversible transport via proton symport
   L-Aspartate [extracellular space] + H+ [extracellular space] <=> L-Aspartate [cytosol] + H+ [cytosol]
   Genes: WP_028997681.1

6. Butanesulfonate transport via ABC system
   ATP [cytosol] + H2O [cytosol] + Butanesulfonate [extracellular space] => ADP [cytosol] + H+ [cytosol] + Phosphate [cytosol] + Butanesulfonate [cytosol]

7. Cadmium transport out via ABC system, EC 3.6.3.46
   ATP [cytosol] + Cadmium [cytosol] + H2O [cytosol] => ADP [cytosol] + H+ [cytosol] + Phosphate [cytosol] + Cadmium [extracellular space]
   Genes: WP_051244329.1

8. Cadminum transport out via antiport
   Cadmium [cytosol] + H+ [extracellular space] + Potassium [extracellular space] => H+ [cytosol] + Potassium [cytosol] + Cadmium [extracellular space]
   Genes: WP_028996590.1

9. Citrate transport in via Ni complex
   Citrate [extracellular space] + H+ [extracellular space] + Nickel [extracellular space] => Citrate [cytosol] + H+ [cytosol] + Nickel [cytosol]

10. Cobalt (Co+2) transport via diffusion (extracellular to cytoplasm)
   Co2+ [cytosol] <=> Co2+ [extracellular space]
   Genes: WP_028996857.1 or WP_029001240.1

11. Chromate transport out via proton antiport
   H+ [extracellular space] + Chromate [cytosol] => H+ [cytosol] + Chromate [extracellular space]
   Genes: WP_028997905.1

12. Copper export via ATPase, EC 3.6.3.4
   ATP [cytosol] + Cu2+ [cytosol] + H2O [cytosol] => ADP [cytosol] + H+ [cytosol] + Phosphate [cytosol] + Cu2+ [extracellular space]
   Genes: WP_028996575.1 or WP_084151149.1

13. Diacetyl transport out via proton antiport
   H+ [extracellular space] + Diacetyl [cytosol] => H+ [cytosol] + Diacetyl [extracellular space]

14. D-alanine transport via proton symport
   D-Alanine [extracellular space] + H+ [extracellular space] <=> D-Alanine [cytosol] + H+ [cytosol]
   Genes: WP_051241605.1 or WP_051242049.1

15. Dodecanoate transport via proton symport
   Dodecanoate (n-C12:0) [periplasm] + H+ [periplasm] => Dodecanoate (n-C12:0) [cytosol] + H+ [cytosol]
   Genes: WP_028996601.1

16. Dihydroxyacetone transport via facilitated diffusion
   Dihydroxyacetone [extracellular space] <=> Dihydroxyacetone [cytosol]

17. Dipeptide transport via ABC system  cgly
   ATP [cytosol] + H2O [cytosol] + Cys-Gly [extracellular space] => ADP [cytosol] + Cys-Gly [cytosol] + H+ [cytosol] + Phosphate [cytosol]
   Genes: WP_029001576.1 and WP_043459407.1 and WP_084151189.1 and WP_084151197.1

18. D-serine transport via proton symport
   H+ [extracellular space] + D-Serine [extracellular space] <=> H+ [cytosol] + D-Serine [cytosol]
   Genes: WP_051242049.1

19. Ethanesulfonate transport via ABC system
   ATP [cytosol] + H2O [cytosol] + Ethanesulfonate [extracellular space] => ADP [cytosol] + H+ [cytosol] + Phosphate [cytosol] + Ethanesulfonate [cytosol]

20. Iron (II) transport via ABC system
   ATP [cytosol] + H2O [cytosol] + Fe2+ [extracellular space] => ADP [cytosol] + Fe2+ [cytosol] + H+ [cytosol] + Phosphate [cytosol]
   Genes: WP_029000243.1 or (WP_051243151.1 and WP_084151016.1)

21. Iron (III) transport via ABC system, EC 3.6.3.30
   ATP [cytosol] + H2O [cytosol] + Fe3+ [extracellular space] => ADP [cytosol] + Fe3+ [cytosol] + H+ [cytosol] + Phosphate [cytosol]
   Genes: WP_051243151.1 and WP_084151016.1

22. D-fructose transport via PEP:Pyr PTS
   Phosphoenolpyruvate [cytosol] + D-Fructose [extracellular space] => D-Fructose 1-phosphate [cytosol] + Pyruvate [cytosol]
   Genes: WP_028996972.1 or (WP_028996843.1 and WP_028996844.1 and WP_028996972.1)

23. D-fructose transport in via proton symport (periplasm)
   D-Fructose [periplasm] + H+ [periplasm] => D-Fructose [cytosol] + H+ [cytosol]
   Genes: WP_084151065.1

24. Fumarate reversible transport via symport
   Fumarate [extracellular space] + H+ [extracellular space] <=> Fumarate [cytosol] + H+ [cytosol]
   Genes: WP_051243044.1

25. D-galactonate transport via proton symport, reversible
   D-Galactonate [extracellular space] + H+ [extracellular space] <=> D-Galactonate [cytosol] + H+ [cytosol]

26. Galactarate transport in via proton symport
   H+ [extracellular space] + D Galactarate [extracellular space] => H+ [cytosol] + D Galactarate [cytosol]

27. D galactose transport in via proton symport
   D-Galactose [extracellular space] + H+ [extracellular space] => D-Galactose [cytosol] + H+ [cytosol]
   Genes: WP_028998671.1

28. D-galacturonate transport via proton symport, reversible
   D-Galacturonate [extracellular space] + H+ [extracellular space] <=> D-Galacturonate [cytosol] + H+ [cytosol]
   Genes: WP_028997939.1

29. D-glucose transport via ABC system, EC 3.6.3.17
   ATP [cytosol] + H2O [cytosol] + D-Glucose [extracellular space] => ADP [cytosol] + D-Glucose [cytosol] + H+ [cytosol] + Phosphate [cytosol]
   Genes: WP_028997203.1 and WP_028997204.1 and WP_028997205.1

30. D-glucuronate transport via proton symport, reversible
   D-Glucuronate [extracellular space] + H+ [extracellular space] <=> D-Glucuronate [cytosol] + H+ [cytosol]
   Genes: WP_028997939.1

31. L-glutamate transport via ABC system, EC 3.6.3.21
   ATP [cytosol] + H2O [cytosol] + L-Glutamate [extracellular space] => ADP [cytosol] + L-Glutamate [cytosol] + H+ [cytosol] + Phosphate [cytosol]
   Genes: (WP_028996481.1 and WP_028997580.1) or (WP_028997441.1 and WP_029000611.1 and WP_029000613.1 and WP_051242133.1)

32. L glutamate transport via proton symport  reversible
   L-Glutamate [extracellular space] + H+ [extracellular space] <=> L-Glutamate [cytosol] + H+ [cytosol]
   Genes: WP_028997681.1 or WP_051243044.1

33. Na+/glutamate symport
   L-Glutamate [extracellular space] + Sodium [extracellular space] => L-Glutamate [cytosol] + Sodium [cytosol]
   Genes: WP_051243044.1

34. Glycine betaine transport via proton symport, reversible
   Glycine betaine [extracellular space] + H+ [extracellular space] <=> Glycine betaine [cytosol] + H+ [cytosol]

35. Hexadecanoate transport via proton symport
   H+ [extracellular space] + Hexadecanoate (n-C16:0) [extracellular space] => H+ [cytosol] + Hexadecanoate (n-C16:0) [cytosol]
   Genes: WP_051243911.1

36. Hexadecanoate transport via proton symport
   H+ [periplasm] + Hexadecanoate (n-C16:0) [periplasm] => H+ [cytosol] + Hexadecanoate (n-C16:0) [cytosol]
   Genes: WP_051243911.1

37. Hexanesulfonate transport via ABC system
   ATP [cytosol] + H2O [cytosol] + Hexanesulfonate [extracellular space] => ADP [cytosol] + H+ [cytosol] + Phosphate [cytosol] + Hexanesulfonate [cytosol]

38. Ydroxyphenylacetate transport in via proton symporter
   H+ [extracellular space] + 4-Hydroxyphenylacetate [extracellular space] <=> H+ [cytosol] + 4-Hydroxyphenylacetate [cytosol]
   Genes: WP_028999949.1

39. Isethionate transport via ABC system
   ATP [cytosol] + H2O [cytosol] + Isethionate [extracellular space] => ADP [cytosol] + H+ [cytosol] + Phosphate [cytosol] + Isethionate [cytosol]

40. Potassium transport via uniport (facilitated diffusion)
   Potassium [extracellular space] => Potassium [cytosol]
   Genes: WP_043459368.1

41. L-leucine transport via ABC system
   ATP [cytosol] + H2O [cytosol] + L-Leucine [extracellular space] => ADP [cytosol] + H+ [cytosol] + L-Leucine [cytosol] + Phosphate [cytosol]
   Genes: WP_028999459.1 and WP_028999461.1 and WP_028999964.1 and WP_029001731.1 and WP_084151221.1

42. L lysine transport out via proton antiport reversible
   L-Lysine [cytosol] + H+ [extracellular space] => H+ [cytosol] + L-Lysine [extracellular space]
   Genes: WP_043459328.1

43. L malate reversible transport via proton symport
   H+ [extracellular space] + L-Malate [extracellular space] <=> H+ [cytosol] + L-Malate [cytosol]
   Genes: WP_051243044.1

44. Maltose transport via ABC system, EC 3.6.3.19
   ATP [cytosol] + H2O [cytosol] + Maltose [extracellular space] => ADP [cytosol] + H+ [cytosol] + Maltose [cytosol] + Phosphate [cytosol]
   Genes: WP_028997203.1 and WP_028997204.1 and WP_028997205.1

45. MALTHPabc
   ATP [cytosol] + H2O [cytosol] + Maltoheptaose [extracellular space] => ADP [cytosol] + H+ [cytosol] + Maltoheptaose [cytosol] + Phosphate [cytosol]
   Genes: WP_028997203.1 and WP_028997204.1 and WP_028997205.1

46. MAN6P transport inout via proton symport
   H+ [extracellular space] + D-Mannose 6-phosphate [extracellular space] <=> H+ [cytosol] + D-Mannose 6-phosphate [cytosol]

47. L-methionine transport via ABC system
   ATP [cytosol] + H2O [cytosol] + L-Methionine [extracellular space] => ADP [cytosol] + H+ [cytosol] + L-Methionine [cytosol] + Phosphate [cytosol]
   Genes: WP_029001147.1 and WP_029001148.1 and WP_043460969.1

48. Magnesium transport via ABC system, EC 3.6.3.2
   ATP [cytosol] + H2O [cytosol] + Magnesium [extracellular space] => ADP [cytosol] + H+ [cytosol] + Magnesium [cytosol] + Phosphate [cytosol]
   Genes: WP_084150626.1

49. Magnesium transport in/out via permease (no H+)
   Magnesium [extracellular space] => Magnesium [cytosol]
   Genes: WP_028996857.1 or WP_029001240.1

50. Manganese transport in via proton symport
   H+ [extracellular space] + Mn2+ [extracellular space] => H+ [cytosol] + Mn2+ [cytosol]
   Genes: WP_028997657.1 or WP_051244129.1

51. Molybdate transport via ABC system, EC 3.6.3.29
   ATP [cytosol] + H2O [cytosol] + Molybdate [extracellular space] => ADP [cytosol] + H+ [cytosol] + Molybdate [cytosol] + Phosphate [cytosol]
   Genes: (WP_028996748.1 and WP_028996752.1 and WP_028998591.1 and WP_028998595.1) or (WP_028996752.1 and WP_028998591.1 and WP_028998594.1 and WP_028998595.1)

52. Nitrate transport in via proton symport
   H+ [extracellular space] + Nitrate [extracellular space] => H+ [cytosol] + Nitrate [cytosol]
   Genes: WP_084150524.1

53. O-antigen unit (O5) translocase
   H+ [periplasm] + Undecaprenyl diphosphate galactose-rhamnose-mannose-abequose-acetyl [cytosol] => H+ [cytosol] + Undecaprenyl diphosphate galactose-rhamnose-mannose-abequose-acetyl [periplasm]

54. O-antigen unit (O5) translocase
   Undecaprenyl diphosphate galactose-rhamnose-mannose-abequose-acetyl [periplasm] => Undecaprenyl diphosphate galactose-rhamnose-mannose-abequose-acetyl [extracellular space]

55. Octadecanoate transport via proton symport
   H+ [extracellular space] + Octadecanoate (n-C18:0) [extracellular space] => H+ [cytosol] + Octadecanoate (n-C18:0) [cytosol]
   Genes: WP_051243911.1

56. Octadecanoate transport via proton symport
   H+ [periplasm] + Octadecanoate (n-C18:0) [periplasm] => H+ [cytosol] + Octadecanoate (n-C18:0) [cytosol]
   Genes: WP_064736066.1

57. Octadecenoate transport via proton symport
   H+ [periplasm] + Octadecenoate (n-C18:1) [periplasm] => H+ [cytosol] + Octadecenoate (n-C18:1) [cytosol]
   Genes: WP_064736066.1

58. Pdima translocase
   Phthiocerol dimycocerosate A (Mtb) [cytosol] => Phthiocerol dimycocerosate A (Mtb) [extracellular space]

59. Phosphate transport via ABC system, EC 3.6.3.27
   ATP [cytosol] + H2O [cytosol] + Phosphate [extracellular space] => ADP [cytosol] + H+ [cytosol] + 2 Phosphate [cytosol]
   Genes: WP_029000164.1 and WP_029000416.1 and WP_029000417.1 and WP_043459989.1

60. Phosphate transport in/out via three Na+ symporter
   3 Sodium [extracellular space] + Phosphate [extracellular space] => 3 Sodium [cytosol] + Phosphate [cytosol]
   Genes: WP_028997408.1

61. D-ribose transport via ABC system, EC 3.6.3.17
   ATP [cytosol] + H2O [cytosol] + D-Ribose [extracellular space] => ADP [cytosol] + H+ [cytosol] + Phosphate [cytosol] + D-Ribose [cytosol]
   Genes: WP_028997203.1 and WP_028997204.1 and WP_028997205.1

62. SKMt2
   H+ [extracellular space] + Shikimate [extracellular space] <=> H+ [cytosol] + Shikimate [cytosol]
   Genes: WP_028997177.1

63. Sulfate transport in via proton symport
   H+ [extracellular space] + Sulfate [extracellular space] => H+ [cytosol] + Sulfate [cytosol]
   Genes: WP_028999486.1 or WP_043459375.1

64. Sulfur diffusion
   Sulfur [extracellular space] <=> Sulfur [cytosol]
   Genes: none (spontaneous)

65. Sulfoacetate transport via ABC system
   ATP [cytosol] + H2O [cytosol] + Sulfoacetate [extracellular space] => ADP [cytosol] + H+ [cytosol] + Phosphate [cytosol] + Sulfoacetate [cytosol]

66. Sulfate transport via ABC system, EC 3.6.3.25
   ATP [cytosol] + H2O [cytosol] + Sulfate [extracellular space] => ADP [cytosol] + H+ [cytosol] + Phosphate [cytosol] + Sulfate [cytosol]
   Genes: (WP_028996748.1 and WP_028996752.1 and WP_028998591.1 and WP_028998595.1) or (WP_028996752.1 and WP_028998591.1 and WP_028998594.1 and WP_028998595.1)

67. Taurine transport via ABC system, EC 3.6.3.36
   ATP [cytosol] + H2O [cytosol] + Taurine [extracellular space] => ADP [cytosol] + H+ [cytosol] + Phosphate [cytosol] + Taurine [cytosol]
   Genes: WP_029001429.1 and WP_029001430.1 and WP_029001431.1

68. Trehalose  transport via ABC system
   ATP [cytosol] + H2O [cytosol] + Trehalose [extracellular space] => ADP [cytosol] + H+ [cytosol] + Phosphate [cytosol] + Trehalose [cytosol]
   Genes: WP_028997203.1 and WP_028997204.1 and WP_028997205.1

69. Thiosulfate transport via ABC system, EC 3.6.3.25
   ATP [cytosol] + H2O [cytosol] + Thiosulfate [extracellular space] => ADP [cytosol] + H+ [cytosol] + Phosphate [cytosol] + Thiosulfate [cytosol]
   Genes: (WP_028996748.1 and WP_028996752.1 and WP_028998591.1 and WP_028998595.1) or (WP_028996752.1 and WP_028998591.1 and WP_028998594.1 and WP_028998595.1)

70. Tetradecanoate transport via proton symport
   H+ [extracellular space] + Tetradecanoate (n-C14:0) [extracellular space] => H+ [cytosol] + Tetradecanoate (n-C14:0) [cytosol]
   Genes: WP_051243911.1

71. Tetradecanoate transport via proton symport
   H+ [periplasm] + Tetradecanoate (n-C14:0) [periplasm] => H+ [cytosol] + Tetradecanoate (n-C14:0) [cytosol]
   Genes: WP_028996601.1

72. Uracil transport in via proton symport
   H+ [extracellular space] + Uracil [extracellular space] => H+ [cytosol] + Uracil [cytosol]
   Genes: WP_028996935.1 or WP_028997200.1

73. Urate permease
   H+ [extracellular space] + Urate [extracellular space] <=> H+ [cytosol] + Urate [cytosol]
   Genes: WP_028999492.1

74. Xanthine transport in via proton symport
   H+ [extracellular space] + Xanthine [extracellular space] => H+ [cytosol] + Xanthine [cytosol]
   Genes: WP_028999492.1

75. Zinc transport out via antiport
   Zinc [cytosol] + H+ [extracellular space] + Potassium [extracellular space] => H+ [cytosol] + Potassium [cytosol] + Zinc [extracellular space]
   Genes: WP_028996590.1

Genes: WP_028999774.1, WP_028997441.1, WP_029000611.1, WP_029000613.1, WP_051242133.1, WP_028997681.1, WP_051244329.1, WP_028996590.1, WP_028996857.1, WP_029001240.1, WP_028997905.1, WP_028996575.1, WP_084151149.1, WP_051241605.1, WP_051242049.1, WP_028996601.1, WP_029001576.1, WP_043459407.1, WP_084151189.1, WP_084151197.1, WP_029000243.1, WP_051243151.1, WP_084151016.1, WP_028996972.1, WP_028996843.1, WP_028996844.1, WP_084151065.1, WP_051243044.1, WP_028998671.1, WP_028997939.1, WP_028997203.1, WP_028997204.1, WP_028997205.1, WP_028996481.1, WP_028997580.1, WP_051243911.1, WP_028999949.1, WP_043459368.1, WP_028999459.1, WP_028999461.1, WP_028999964.1, WP_029001731.1, WP_084151221.1, WP_043459328.1, WP_029001147.1, WP_029001148.1, WP_043460969.1, WP_084150626.1, WP_028997657.1, WP_051244129.1, WP_028996748.1, WP_028996752.1, WP_028998591.1, WP_028998595.1, WP_028998594.1, WP_084150524.1, WP_064736066.1, WP_029000164.1, WP_029000416.1, WP_029000417.1, WP_043459989.1, WP_028997408.1, WP_028997177.1, WP_028999486.1, WP_043459375.1, WP_029001429.1, WP_029001430.1, WP_029001431.1, WP_028996935.1, WP_028997200.1, WP_028999492.1